Folate Metabolism in Candidatus Protochlamydia naegleriophila KNic
Subsystem of EMBL GEMs Candidatus Protochlamydia naegleriophila KNic, a genome-scale metabolic model of Candidatus Protochlamydia naegleriophila KNic. It holds 9 reactions and 3 genes.
The model file names no subsystems; reactions are grouped by the subsystem or pathway that their identifiers have in BiGG, VMH, KEGG or MetaCyc, so a group may be only a fragment of its pathway.

1. Dihydrofolate reductase
   7,8-Dihydrofolate + NADP+ <-> NADPH + Folate  (cytosol)

2. Glycolaldehyde dehydrogenase, EC 1.2.1.21
   Glycolaldehyde + H2O + NAD+ -> Glycolate + 2 H+ + NADH  (cytosol)

3. 2-amino-4-hydroxy-6-hydroxymethyldihydropteridine diphosphokinase
   ATP + 2 Amino 4 hydroxy 6 hydroxymethyl 7 8 dihydropteridine -> AMP + H+ + 2 Amino 4 hydroxy 6 hydroxymethyl 7 8 dihydropteridine diphosphate  (cytosol)

4. Dihydropteroate synthase, EC 2.5.1.15
   4-Aminobenzoate + 2 Amino 4 hydroxy 6 hydroxymethyl 7 8 dihydropteridine diphosphate -> Dihydropteroate + Diphosphate  (cytosol)
   Genes: WP_079992952.1

5. Methylenetetrahydrofolate dehydrogenase (NADP), EC 1.5.1.5
   5,10-Methylenetetrahydrofolate + NADP+ <-> 5,10-Methenyltetrahydrofolate + NADPH  (cytosol)
   Genes: WP_059060586.1

6. Methenyltetrahydrofolate cyclohydrolase, EC 3.5.4.9
   H2O + 5,10-Methenyltetrahydrofolate <-> 10-Formyltetrahydrofolate + H+  (cytosol)
   Genes: WP_059060586.1

7. Tetrahydrofolate aminomethyltransferase, EC 2.1.2.10
   H2O + 5,10-Methenyltetrahydrofolate -> 5-Formyltetrahydrofolate + H+  (cytosol)
   Genes: WP_059061725.1

8. Aminomethyltransferase, EC 2.1.2.10
   5-Formyltetrahydrofolate + H+ -> H2O + 5,10-Methenyltetrahydrofolate  (cytosol)

9. Methylenetetrahydrofolate dehydrogenase  NAD, EC 1.5.1.15
   5,10-Methylenetetrahydrofolate + NAD+ -> 5,10-Methenyltetrahydrofolate + NADH  (cytosol)
   Genes: WP_059060586.1

Genes: WP_079992952.1, WP_059060586.1, WP_059061725.1